Peptidoglycan biosynthesis - Peptoniphilus equinus
KEGG pathway pequ00550
Organism: Peptoniphilus equinus (Prokaryotes > Bacteria > other Bacillota > Peptoniphilus)
The steps and any description are KEGG's general ones. This genome's genes are matched to them by orthology.
Class: Metabolism > Glycan biosynthesis and metabolism

## Reactions
- UDP-N-acetyl-alpha-D-glucosamine => UDP-N-acetyl-3-(1-carboxyvinyl)-D-glucosamine. Phosphoenolpyruvate + UDP-N-acetyl-alpha-D-glucosamine <=> UDP-N-acetyl-3-(1-carboxyvinyl)-D-glucosamine + Orthophosphate (R00660, EC 2.5.1.7). Catalysed by UDP-N-acetylglucosamine 1-carboxyvinyltransferase: murA (O6R05_00725).
- UDP-N-acetyl-3-(1-carboxyvinyl)-D-glucosamine => UDP-N-acetylmuramate. UDP-N-acetylmuramate + NAD+ <=> UDP-N-acetyl-3-(1-carboxyvinyl)-D-glucosamine + NADH + H+ (R03191, EC 1.3.1.98). Catalysed by UDP-N-acetylmuramate dehydrogenase: murB (O6R05_02475).
- UDP-N-acetylmuramate => UDP-N-acetylmuramoyl-L-alanine. ATP + UDP-N-acetylmuramate + L-Alanine <=> ADP + Orthophosphate + UDP-N-acetylmuramoyl-L-alanine (R03193, EC 6.3.2.8). Catalysed by UDP-N-acetylmuramate--alanine ligase: murC (O6R05_04025).
- UDP-N-acetylmuramoyl-L-alanine => UDP-N-acetylmuramoyl-L-alanyl-D-glutamate. ATP + UDP-N-acetylmuramoyl-L-alanine + D-Glutamate <=> ADP + Orthophosphate + UDP-N-acetylmuramoyl-L-alanyl-D-glutamate (R02783, EC 6.3.2.9). Catalysed by UDP-N-acetylmuramoylalanine--D-glutamate ligase: murD (O6R05_04465).
- UDP-N-acetylmuramoyl-L-alanyl-gamma-D-glutamyl-L-lysine + D-Alanyl-D-alanine => UDPMurNAc(oyl-L-Ala-D-gamma-Glu-L-Lys-D-Ala-D-Ala). ATP + UDP-N-acetylmuramoyl-L-alanyl-gamma-D-glutamyl-L-lysine + D-Alanyl-D-alanine <=> ADP + Orthophosphate + UDPMurNAc(oyl-L-Ala-D-gamma-Glu-L-Lys-D-Ala-D-Ala) (R04573, EC 6.3.2.10). Catalysed by UDP-N-acetylmuramoyl-tripeptide--D-alanyl-D-alanine ligase: O6R05_06325.
- UDPMurNAc(oyl-L-Ala-D-gamma-Glu-L-Lys-D-Ala-D-Ala) + di-trans,poly-cis-Undecaprenyl phosphate => MurAc(oyl-L-Ala-D-gamma-Glu-L-Lys-D-Ala-D-Ala)-diphospho-undecaprenol. UDPMurNAc(oyl-L-Ala-D-gamma-Glu-L-Lys-D-Ala-D-Ala) + di-trans,poly-cis-Undecaprenyl phosphate <=> UMP + MurAc(oyl-L-Ala-D-gamma-Glu-L-Lys-D-Ala-D-Ala)-diphospho-undecaprenol (R05629, EC 2.7.8.13). Catalysed by phospho-N-acetylmuramoyl-pentapeptide-transferase: mraY (O6R05_04470).
- MurAc(oyl-L-Ala-D-gamma-Glu-L-Lys-D-Ala-D-Ala)-diphospho-undecaprenol => Undecaprenyl-diphospho-N-acetylmuramoyl-(N-acetylglucosamine)-L-alanyl-gamma-D-glutamyl-L-lysyl-D-alanyl-D-alanine. MurAc(oyl-L-Ala-D-gamma-Glu-L-Lys-D-Ala-D-Ala)-diphospho-undecaprenol + UDP-N-acetyl-alpha-D-glucosamine <=> Undecaprenyl-diphospho-N-acetylmuramoyl-(N-acetylglucosamine)-L-alanyl-gamma-D-glutamyl-L-lysyl-D-alanyl-D-alanine + UDP (R05662, EC 2.4.1.227). Catalysed by UDP-N-acetylglucosamine--N-acetylmuramyl-(pentapeptide) pyrophosphoryl-undecaprenol N-acetylglucosamine transferase: O6R05_04455.
- UDP-N-acetylmuramoyl-L-alanyl-D-glutamate => UDP-N-acetylmuramoyl-L-alanyl-gamma-D-glutamyl-meso-2,6-diaminopimelate. ATP + UDP-N-acetylmuramoyl-L-alanyl-D-glutamate + meso-2,6-Diaminoheptanedioate <=> ADP + Orthophosphate + UDP-N-acetylmuramoyl-L-alanyl-gamma-D-glutamyl-meso-2,6-diaminopimelate (R02788, EC 6.3.2.13). Catalysed by UDP-N-acetylmuramoyl-L-alanyl-D-glutamate--2,6-diaminopimelate ligase: O6R05_03660.
- UDP-N-acetylmuramoyl-L-alanyl-gamma-D-glutamyl-meso-2,6-diaminopimelate + D-Alanyl-D-alanine => UDP-N-acetylmuramoyl-L-alanyl-D-glutamyl-6-carboxy-L-lysyl-D-alanyl-D-alanine. ATP + UDP-N-acetylmuramoyl-L-alanyl-gamma-D-glutamyl-meso-2,6-diaminopimelate + D-Alanyl-D-alanine <=> ADP + Orthophosphate + UDP-N-acetylmuramoyl-L-alanyl-D-glutamyl-6-carboxy-L-lysyl-D-alanyl-D-alanine (R04617, EC 6.3.2.10). Catalysed by UDP-N-acetylmuramoyl-tripeptide--D-alanyl-D-alanine ligase: O6R05_06325.
- UDP-N-acetylmuramoyl-L-alanyl-D-glutamyl-6-carboxy-L-lysyl-D-alanyl-D-alanine + di-trans,poly-cis-Undecaprenyl phosphate => Undecaprenyl-diphospho-N-acetylmuramoyl-L-alanyl-D-glutamyl-meso-2,6-diaminopimeloyl-D-alanyl-D-alanine. UDP-N-acetylmuramoyl-L-alanyl-D-glutamyl-6-carboxy-L-lysyl-D-alanyl-D-alanine + di-trans,poly-cis-Undecaprenyl phosphate <=> UMP + Undecaprenyl-diphospho-N-acetylmuramoyl-L-alanyl-D-glutamyl-meso-2,6-diaminopimeloyl-D-alanyl-D-alanine (R05630, EC 2.7.8.13). Catalysed by phospho-N-acetylmuramoyl-pentapeptide-transferase: mraY.
- Undecaprenyl-diphospho-N-acetylmuramoyl-L-alanyl-D-glutamyl-meso-2,6-diaminopimeloyl-D-alanyl-D-alanine => Undecaprenyl-diphospho-N-acetylmuramoyl-(N-acetylglucosamine)-L-alanyl-D-glutamyl-meso-2,6-diaminopimeloyl-D-alanyl-D-alanine. Undecaprenyl-diphospho-N-acetylmuramoyl-L-alanyl-D-glutamyl-meso-2,6-diaminopimeloyl-D-alanyl-D-alanine + UDP-N-acetyl-alpha-D-glucosamine <=> Undecaprenyl-diphospho-N-acetylmuramoyl-(N-acetylglucosamine)-L-alanyl-D-glutamyl-meso-2,6-diaminopimeloyl-D-alanyl-D-alanine + UDP (R05032, EC 2.4.1.227). Catalysed by UDP-N-acetylglucosamine--N-acetylmuramyl-(pentapeptide) pyrophosphoryl-undecaprenol N-acetylglucosamine transferase: O6R05_04455.
- UDP-N-acetyl-3-(1-carboxyvinyl)-D-glucosamine => UDP-N-acetylmuramate. UDP-N-acetylmuramate + NADP+ <=> UDP-N-acetyl-3-(1-carboxyvinyl)-D-glucosamine + NADPH + H+ (R03192, EC 1.3.1.98). Catalysed by UDP-N-acetylmuramate dehydrogenase: murB.
- D-Alanine <=> D-Alanyl-D-alanine. ATP + 2 D-Alanine <=> ADP + Orthophosphate + D-Alanyl-D-alanine (R01150, EC 6.3.2.4). Catalysed by D-alanine-D-alanine ligase: O6R05_06320.
- trans,trans-Farnesyl diphosphate => di-trans,poly-cis-Undecaprenyl diphosphate. trans,trans-Farnesyl diphosphate + 8 Isopentenyl diphosphate <=> di-trans,poly-cis-Undecaprenyl diphosphate + 8 Diphosphate (R06447, EC 2.5.1.31). Catalysed by undecaprenyl diphosphate synthase: O6R05_03730.
- di-trans,poly-cis-Undecaprenyl diphosphate => di-trans,poly-cis-Undecaprenyl phosphate. di-trans,poly-cis-Undecaprenyl diphosphate + H2O <=> di-trans,poly-cis-Undecaprenyl phosphate + Orthophosphate (R05627, EC 3.6.1.27). Catalysed by undecaprenyl-diphosphatase: O6R05_07630; undecaprenyl-diphosphatase: O6R05_05590, O6R05_07765.

## Other genes on the map
- O6R05_02560: transglycosylase domain-containing protein [K05366; EC 2.4.99.28, 3.4.16.4]
- O6R05_04475: penicillin-binding transpeptidase domain-containing protein [K08384]
- O6R05_04285: penicillin-binding transpeptidase domain-containing protein [K05364]
- O6R05_00735: D-alanyl-D-alanine carboxypeptidase [K07258; EC 3.4.16.4]
